# ACACA
Organism: Homo sapiens
Evidence: text mining, prediction, high-throughput screens or automatic expansion of pathway diagrams; not curated as such by hand
Identifier: Q13085
Protein name: Acetyl-CoA carboxylase 1

Text-mined or predicted regulation:
- PRKCA (Protein kinase C alpha type) acts on ACACA [NetworKIN, REACH; PMID 17570479, 19700529]
- BMP4 (Bone morphogenetic protein 4) acts on ACACA [REACH, Sparser; PMID 27524617]
- EGF (Pro-epidermal growth factor) acts on ACACA [BEL-Large-Corpus; PMID 17081983]
- PRKDC (DNA-dependent protein kinase catalytic subunit) acts on ACACA [NetworKIN; PMID 17570479]
- SP1 (Transcription factor Sp1) induces transcription of ACACA [ExTRI; PMID 8576128, 8663083, 9240931, 9271397]
- CEBPB (CCAAT/enhancer-binding protein beta) induces transcription of ACACA [ExTRI; PMID 20637321, 22738246]
- USF1 (Upstream stimulatory factor 1) induces transcription of ACACA [ExTRI, RegNetwork, TRED, DoRothEA confidence D; PMID 11583573, 16376850]
- AR (Androgen receptor) induces transcription of ACACA [ExTRI; PMID 21525791]
- FOXO1 (Forkhead box protein O1) induces transcription of ACACA [GEREDB; PMID 16997836]
- NR1H4 (Bile acid receptor) represses transcription of ACACA [GEREDB; PMID 15899888]
- NRF1 (Nuclear respiratory factor 1) induces transcription of ACACA [ExTRI; PMID 20599696]
- PPARD (Peroxisome proliferator-activated receptor delta) represses transcription of ACACA [GEREDB; PMID 18627005]
- STAT3 (Signal transducer and activator of transcription 3) induces transcription of ACACA [GEREDB; PMID 19258740]
- STAT5A (Signal transducer and activator of transcription 5A) induces transcription of ACACA [ExTRI; PMID 12200230]
- USF2 (Upstream stimulatory factor 2) induces transcription of ACACA [ExTRI, RegNetwork, TRED, DoRothEA confidence D; PMID 11583573]
- Transcription factors without a cited paper, each regulates transcription of ACACA: CTCF, E2F4, EGR1, ETS1, FOXA1, GATA2, HNF4A, MITF, RUNX1, SPI1, TFAP2C [PAZAR, DoRothEA confidence D]; E2F1 [ENCODE-proximal, PAZAR, DoRothEA confidence D]; FOS, GATA3, STAT1 [JASPAR, PAZAR, DoRothEA confidence C]; HBP1, MAFG, MYNN, PKNOX1, TFDP1, ZNF197 [ReMap, DoRothEA confidence D]; SP3 [RegNetwork, TRED, DoRothEA confidence D]
- Phosphorylation at Ser23 by PRKCA [KEA; PMID 17570479]; EGF [BEL-Large-Corpus; PMID 17081983]
- Phosphorylation at Ser25 by CSNK2A2 [KEA; PMID 17570479]; EGF [BEL-Large-Corpus; PMID 17081983]
- Phosphorylation at Ser77 by PRKCA [KEA; PMID 17570479]; PRKDC [KEA; PMID 17570479]
- Phosphorylation at Ser78 by PRKCA [KEA; PMID 17570479]
- Phosphorylation at Ser80 by PRKACA [Sparser; PMID 19700529]; PRKCA [REACH; PMID 19700529]; BMP4 [REACH, Sparser; PMID 27524617]